# Carbon fixation pathways in prokaryotes - Candidatus Nitrososphaera evergladensis
KEGG pathway nev00720
Organism: Candidatus Nitrososphaera evergladensis (Prokaryotes > Archaea > Nitrososphaerota > Nitrososphaera)
Derived from the reference map by orthology, which does not show that the pathway is active here.
Class: Metabolism > Energy metabolism

Carbon fixation is an important pathway for autotrophs living in various environments. Plants and cyanobacteria fix CO2 as organic compounds using solar energy mainly by the reductive pentose phosphate cycle (also called Calvin cycle, Calvin-Benson cycle, or Calvin-Benson-Bassham cycle). There are, at least, five additional carbon fixation pathways known to exist in autotrophic bacteria and archaea, which differ in reducing compounds, energy source, and oxygen sensitivity of enzymes. (i) The reductive citric acid cycle (Arnon-Buchanan cycle) is found in microaerophiles and anaerobes, such as green sulfur bacteria. In one complete turn of this cycle, four molecules of CO2 are fixed by the enzymes that are sensitive to oxygen, resulting in the production of one molecule of oxaloacetate, which is itself an intermediate of the cycle. (ii) The reductive acetyl-CoA pathway (Wood-Ljungdahl pathway) is found in strictly anaerobic bacteria and archaea (Proteobacteria, Planctomycetes, Spirochaetes, and Euryarchaeota), some of which are methane-forming. A bifunctional enzyme, carbon monoxide dehydrogenase/acetyl-CoA synthase, catalyzes the reactions from CO2 to CO and from CO2 to a methyl group, and then to generate acetyl-CoA. (iii) The 3-hydroxypropionate bicycle is found in some green non-sulphur bacteria of the family Chloroflexaceae. In one complete turn of this bicycle, three molecules of bicarbonate are converted into one molecule of pyruvate. In addition, this bicycle provides the secondary benefit of useful intermediates for biosynthesis: acetyl-CoA, glyoxylate, and succinyl-CoA. (iv) The hydroxypropionate-hydroxybutyrate cycle is found in aerobic Crenarchaeota, Acidianus, Metallosphaera, and Sulfolobales. Some of the intermediates and the carboxylation reactions are the same as in the 3-hydroxypropionate bicycle. One complete turn of this cycle generates two molecules of acetyl-CoA, one of which is reutilized in the the cycle and the other is removed for cell material biosynthesis. (v) The dicarboxylate-hydroxybutyrate cycle was named after its intermediates: succinate (a kind of dicarboxylate) and hydroxybutyrate. This cycle has been found only in Ignicoccus hospitals, a strictly anaerobic hyperthermophilic archaea. Recent genome study suggests that this cycle may exist in Desulfurococcales (to which Ignicoccus belongs) and Thermoproteales (a taxon close to the origin of archaea). The first half of the cycle, from acetyl-CoA to succinate-CoA, corresponds to the reductive citric acid cycle and the latter half of the cycle, from succinate-CoA to two molecules of acetyl-CoA, corresponds to the hydroxypropionate-hydroxybutyrate cycle.

Reductive citrate cycle (Arnon-Buchanan cycle) (module M00173, partly present):
Step 1: Acetyl-CoA => Pyruvate. 2 Reduced ferredoxin + Acetyl-CoA + CO2 + 2 H+ <=> 2 Oxidized ferredoxin + Pyruvate + CoA (R01196, EC 1.2.7.11). Catalysed by 2-oxoglutarate/2-oxoacid ferredoxin oxidoreductase subunit alpha: NTE_01233; 2-oxoglutarate/2-oxoacid ferredoxin oxidoreductase subunit beta: NTE_01234.
Step 2: Pyruvate => Phosphoenolpyruvate. ATP + Pyruvate + Orthophosphate <=> AMP + Phosphoenolpyruvate + Diphosphate (R00206, EC 2.7.9.1). Catalysed by pyruvate, orthophosphate dikinase: NTE_02861.
Step 3: Phosphoenolpyruvate => Oxaloacetate. Reaction R00345. No gene is listed for this step.
Step 4: Oxaloacetate => (S)-Malate. (S)-Malate + NAD+ <=> Oxaloacetate + NADH + H+ (R00342, EC 1.1.1.37). Catalysed by malate dehydrogenase: NTE_02800.
Step 5: (S)-Malate <=> Fumarate. Reaction R01082. No gene is listed for this step.
Step 6: Fumarate <=> Succinate. Quinone + Succinate <=> Hydroquinone + Fumarate (R02164, EC 1.3.5.1). Catalysed by succinate dehydrogenase flavoprotein subunit: NTE_01594; succinate dehydrogenase iron-sulfur subunit: NTE_01591; succinate dehydrogenase cytochrome b subunit: NTE_01593; succinate dehydrogenase membrane anchor subunit: NTE_01592.
Step 7: Succinate => Succinyl-CoA. ATP + Succinate + CoA <=> ADP + Orthophosphate + Succinyl-CoA (R00405, EC 6.2.1.5). Catalysed by succinyl-CoA synthetase alpha subunit: NTE_02033; succinyl-CoA synthetase beta subunit: NTE_02034.
Step 8: Succinyl-CoA => 2-Oxoglutarate. 2 Reduced ferredoxin + Succinyl-CoA + CO2 + 2 H+ <=> 2 Oxidized ferredoxin + 2-Oxoglutarate + CoA (R01197, EC 1.2.7.11, 1.2.7.3). Catalysed by 2-oxoglutarate/2-oxoacid ferredoxin oxidoreductase subunit alpha: NTE_01233; 2-oxoglutarate/2-oxoacid ferredoxin oxidoreductase subunit beta: NTE_01234.
Step 9: 2-Oxoglutarate => Isocitrate. Reaction R00267. No gene is listed for this step.
Step 10: Isocitrate => cis-Aconitate. Isocitrate <=> cis-Aconitate + H2O (R01900, EC 4.2.1.3). Catalysed by aconitate hydratase A / 2-methylisocitrate dehydratase: NTE_01231.
Step 11: cis-Aconitate => Citrate. Citrate <=> cis-Aconitate + H2O (R01325, EC 4.2.1.3). Catalysed by aconitate hydratase A / 2-methylisocitrate dehydratase: NTE_01231.
Step 12: Citrate => (3S)-Citryl-CoA. Reaction R01322. No gene is listed for this step.
Step 13: (3S)-Citryl-CoA => Oxaloacetate + Acetyl-CoA. Reaction R00354. No gene is listed for this step.

Further reactions:
* Acetyl-CoA => Malonyl-CoA. ATP + Acetyl-CoA + HCO3- <=> ADP + Orthophosphate + Malonyl-CoA (R00742, EC 6.4.1.2). Catalysed by acetyl-CoA/propionyl-CoA carboxylase: NTE_02773; acetyl-CoA/propionyl-CoA carboxylase: NTE_02772; biotin carboxyl carrier protein: NTE_02774.
* 3-Oxopropanoate => 3-Hydroxypropanoate. 3-Hydroxypropanoate + NADP+ <=> 3-Oxopropanoate + NADPH + H+ (R09289, EC 1.1.1.-). Catalysed by malonic semialdehyde reductase: NTE_00994.
* 3-Hydroxypropionyl-CoA => Propenoyl-CoA. 3-Hydroxypropionyl-CoA <=> Propenoyl-CoA + H2O (R03045, EC 4.2.1.116). Catalysed by 3-hydroxypropionyl-coenzyme A dehydratase: NTE_02211.
* Propanoyl-CoA => (S)-Methylmalonyl-CoA. ATP + Propanoyl-CoA + HCO3- <=> ADP + Orthophosphate + (S)-Methylmalonyl-CoA (R01859, EC 6.4.1.3). Catalysed by acetyl-CoA/propionyl-CoA carboxylase: NTE_02773; acetyl-CoA/propionyl-CoA carboxylase: NTE_02772; biotin carboxyl carrier protein: NTE_02774.
* (S)-Methylmalonyl-CoA => (R)-Methylmalonyl-CoA. (R)-Methylmalonyl-CoA <=> (S)-Methylmalonyl-CoA (R02765, EC 5.1.99.1). Catalysed by methylmalonyl-CoA/ethylmalonyl-CoA epimerase: NTE_01107.
* (R)-Methylmalonyl-CoA <=> Succinyl-CoA (R00833, EC 5.4.99.2). Catalysed by methylmalonyl-CoA mutase, N-terminal domain: NTE_01108; methylmalonyl-CoA mutase, C-terminal domain: NTE_01111.
* 4-Hydroxybutyryl-CoA => Crotonoyl-CoA. 4-Hydroxybutyryl-CoA <=> Crotonoyl-CoA + H2O (R10782, EC 4.2.1.120). Catalysed by 4-hydroxybutyryl-CoA dehydratase / vinylacetyl-CoA-Delta-isomerase: NTE_00645.
* Crotonoyl-CoA => (S)-3-Hydroxybutanoyl-CoA. (S)-3-Hydroxybutanoyl-CoA <=> Crotonoyl-CoA + H2O (R03026, EC 4.2.1.17). Catalysed by enoyl-CoA hydratase / 3-hydroxyacyl-CoA dehydrogenase: NTE_02462.
* (S)-3-Hydroxybutanoyl-CoA => Acetoacetyl-CoA. (S)-3-Hydroxybutanoyl-CoA + NAD+ <=> Acetoacetyl-CoA + NADH + H+ (R01975, EC 1.1.1.35). Catalysed by enoyl-CoA hydratase / 3-hydroxyacyl-CoA dehydrogenase: NTE_02462.
* Acetoacetyl-CoA => Acetyl-CoA. 2 Acetyl-CoA <=> CoA + Acetoacetyl-CoA (R00238, EC 2.3.1.9). Catalysed by acetyl-CoA C-acetyltransferase: NTE_00104, NTE_01815.
* 10-Formyltetrahydrofolate => 5,10-Methenyltetrahydrofolate. 5,10-Methenyltetrahydrofolate + H2O <=> 10-Formyltetrahydrofolate + H+ (R01655, EC 3.5.4.9). Catalysed by methylenetetrahydrofolate dehydrogenase (NADP+) / methenyltetrahydrofolate cyclohydrolase: NTE_02167.
* 5,10-Methenyltetrahydrofolate => 5,10-Methylenetetrahydrofolate. 5,10-Methylenetetrahydrofolate + NADP+ <=> 5,10-Methenyltetrahydrofolate + NADPH (R01220, EC 1.5.1.5). Catalysed by methylenetetrahydrofolate dehydrogenase (NADP+) / methenyltetrahydrofolate cyclohydrolase: NTE_02167.
* 3-Hydroxypropanoate => 3-Hydroxypropionyl-CoA. 3-Hydroxypropionyl-CoA + Orthophosphate + ADP <=> 3-Hydroxypropanoate + CoA + ATP (R03157, EC 6.2.1.-). Catalysed by 3-hydroxypropionyl-CoA synthetase (ADP-forming): NTE_01631.
* 4-Hydroxybutanoic acid => 4-Hydroxybutyryl-CoA. 4-Hydroxybutanoic acid + ATP + CoA <=> 4-Hydroxybutyryl-CoA + ADP + Orthophosphate (R10758, EC 6.2.1.56). Catalysed by 4-hydroxybutyrate---CoA ligase (ADP-forming): NTE_01051.
* Acetate => Acetyl-CoA. ATP + Acetate + CoA <=> AMP + Diphosphate + Acetyl-CoA (R00235, EC 6.2.1.1). Catalysed by acetyl-CoA synthetase: NTE_02371, NTE_00444.
